Cell wall organisation > cellulose > cellulose-hemicellulose network assembly > regulatory protein (CTL)
Cucumis sativus L., MapMan bin assignment (PLAZA 5.0)

Identifier: 21.1.2.1
Parent bin: Cell wall organisation > cellulose > cellulose-hemicellulose network assembly

Genes assigned to this bin (2):
- CsaV3_3G015080
- CsaV3_4G003780
